Metabolic network rhea_RHORT of Rhodospirillum rubrum (strain ATCC 11170 / ATH 1.1.1 / DSM 467 / LMG 4362 / NCIMB 8255 / S1): one group of reactions.

- inorganic diphosphatase: diphosphate + H2O <=> H(+) + 2 phosphate [generic compartment 1]. Genes: Rru_A0146
- XTP/dITP diphosphatase: diphosphate + dIMP + H(+) <=> dITP + H2O [generic compartment 1]. Genes: Rru_A3640
- phosphoribosyl-ATP diphosphatase: diphosphate + H(+) + 1-(5-phospho-beta-D-ribosyl)-5'-AMP <=> 1-(5-phospho-beta-D-ribosyl)-ATP + H2O [generic compartment 1]. Genes: Rru_A3593
- ADP + H(+) + phosphate <=> ATP + H2O [generic compartment 1]. Genes: Rru_A1089
- acylphosphatase: an acyl phosphate + H2O <=> a carboxylate + phosphate [generic compartment 1]. Genes: Rru_A2654
- nucleotide diphosphatase: diphosphate + a ribonucleoside 5'-phosphate <=> a ribonucleoside 5'-triphosphate + H2O [generic compartment 1]. Genes: Rru_A3614
- nucleotide diphosphatase: diphosphate + a 2'-deoxyribonucleoside 5'-phosphate <=> a 2'-deoxyribonucleoside 5'-triphosphate + H2O [generic compartment 1]. Genes: Rru_A3614
- elongation factor 4: GDP + H(+) + phosphate <=> GTP + H2O [generic compartment 1]. Genes: Rru_A3365
- XTP/dITP diphosphatase: XTP + H2O <=> XMP + diphosphate + H(+) [generic compartment 1]. Genes: Rru_A3640
- nucleotide diphosphatase: UTP + H2O <=> diphosphate + UMP + H(+) [generic compartment 1]. Genes: Rru_A2768
- XTP/dITP diphosphatase: IMP + diphosphate + H(+) <=> ITP + H2O [generic compartment 1]. Genes: Rru_A3640
- undecaprenyl-diphosphate phosphatase: di-trans,octa-cis-undecaprenyl diphosphate + H2O <=> di-trans,octa-cis-undecaprenyl phosphate + H(+) + phosphate [generic compartment 1]. Genes: Rru_A0017 or Rru_A1803
- nucleotide diphosphatase: diphosphate + H(+) + dTMP <=> dTTP + H2O [generic compartment 1]. Genes: Rru_A2768

Group: Hydrolases: acting on acid anhydrides (EC 3.6)
